EMBL GEMs Gloeobacter kilaueensis JS1: Tyrosine, Tryptophan, and Phenylalanine Metabolism
Organism: Gloeobacter kilaueensis JS1
18 reactions and 27 genes.
The model file names no subsystems; reactions are grouped by the subsystem or pathway that their identifiers have in BiGG, VMH, KEGG or MetaCyc, so a group may be only a fragment of its pathway.

1. 3-deoxy-D-arabino-heptulosonate 7-phosphate synthetase (DDPA), EC 2.5.1.54
   D-Erythrose 4-phosphate + H2O + Phosphoenolpyruvate -> 2-Dehydro-3-deoxy-D-arabino-heptonate 7-phosphate + Phosphate  (cytosol)
   Genes: WP_023173888.1 or WP_023174440.1 or WP_023175252.1

2. 3-dehydroquinate synthase (DHQS), EC 4.2.3.4
   2-Dehydro-3-deoxy-D-arabino-heptonate 7-phosphate -> 3-Dehydroquinate + Phosphate  (cytosol)
   Genes: WP_023174435.1

3. 3-dehydroquinate dehydratase, irreversible (DHQTi), EC 4.2.1.10
   3-Dehydroquinate -> 3-Dehydroshikimate + H2O  (cytosol)
   Genes: WP_023174273.1 or WP_023174860.1

4. Shikimate dehydrogenase (SHK3Dr), EC 1.1.1.282
   3-Dehydroshikimate + H+ + Nicotinamide adenine dinucleotide phosphate - reduced <-> Nicotinamide adenine dinucleotide phosphate + Shikimate  (cytosol)
   Genes: WP_023174588.1

5. Shikimate kinase (SHKK), EC 2.7.1.71
   ATP + Shikimate -> ADP + H+ + Shikimate 5-phosphate  (cytosol)
   Genes: WP_023171917.1

6. 3-phosphoshikimate 1-carboxyvinyltransferase (PSCVT), EC 2.5.1.19
   Phosphoenolpyruvate + Shikimate 5-phosphate <-> 5-O-(1-Carboxyvinyl)-3-phosphoshikimate + Phosphate  (cytosol)
   Genes: WP_041245056.1

7. Chorismate synthase (CHORS), EC 4.2.3.5
   5-O-(1-Carboxyvinyl)-3-phosphoshikimate -> Chorismate + Phosphate  (cytosol)
   Genes: WP_041244230.1

8. Anthranilate synthase (ANS), EC 4.1.3.27
   Chorismate + L-Glutamine -> Anthranilate + L-Glutamate + H+ + Pyruvate  (cytosol)
   Genes: WP_023171579.1 or (WP_023174596.1 and WP_023174835.1)

9. Anthranilate phosphoribosyltransferase (ANPRT), EC 2.4.2.18
   Anthranilate + 5-Phospho-alpha-D-ribose 1-diphosphate -> Diphosphate + N-(5-Phospho-D-ribosyl)anthranilate  (cytosol)
   Genes: WP_023171579.1 or WP_023175734.1

10. Phosphoribosylanthranilate isomerase (irreversible) (PRAIi), EC 5.3.1.24
   N-(5-Phospho-D-ribosyl)anthranilate -> 1-(2-Carboxyphenylamino)-1-deoxy-D-ribulose 5-phosphate  (cytosol)
   Genes: WP_023173511.1

11. Indole-3-glycerol-phosphate synthase (IGPS), EC 4.1.1.48
   1-(2-Carboxyphenylamino)-1-deoxy-D-ribulose 5-phosphate + H+ -> C'-(3-Indolyl)-glycerol 3-phosphate + CO2 + H2O  (cytosol)
   Genes: WP_041243858.1

12. Tryptophan synthase (indoleglycerol phosphate) (TRPS1), EC 4.2.1.20
   C'-(3-Indolyl)-glycerol 3-phosphate + L-Serine -> Glyceraldehyde 3-phosphate + H2O + L-Tryptophan  (cytosol)
   Genes: WP_023175919.1 and WP_081705274.1

13. Phenylalanine transaminase (PHETA1), EC 2.6.1.9
   2-Oxoglutarate + L-Phenylalanine <-> L-Glutamate + Phenylpyruvate  (cytosol)
   Genes: WP_023172484.1 or WP_023173945.1 or WP_023174345.1 or WP_023174867.1 or WP_023175083.1

14. Tyrosine transaminase (TYRTA), EC 2.6.1.1, 2.6.1.5, 2.6.1.57
   2-Oxoglutarate + L-Tyrosine <-> 3-(4-Hydroxyphenyl)pyruvate + L-Glutamate  (cytosol)
   Genes: WP_023172484.1 or WP_023173945.1 or WP_023174345.1 or WP_023174867.1

15. Chorismate mutase (CHORM), EC 5.4.99.5
   Chorismate -> Prephenate  (cytosol)
   Genes: WP_023174139.1

16. Prephenate dehydrogenase (PPND), EC 1.3.1.12
   Nicotinamide adenine dinucleotide + Prephenate -> 3-(4-Hydroxyphenyl)pyruvate + CO2 + Nicotinamide adenine dinucleotide - reduced  (cytosol)
   Genes: WP_023176022.1

17. Prephenate dehydratase (PPNDH), EC 4.2.1.91
   H+ + Prephenate -> CO2 + H2O + Phenylpyruvate  (cytosol)
   Genes: WP_041243787.1

18. Indole 3 pyruvate decarboxylase (INDPYRD), EC 4.1.1.74
   H+ + Indolepyruvate <-> CO2 + Indole 3 acetaldehyde  (cytosol)
   Genes: WP_023173158.1

Genes: WP_023171579.1, WP_023175734.1, WP_023174596.1, WP_023174835.1, WP_023174139.1, WP_041244230.1, WP_023173888.1, WP_023174440.1, WP_023175252.1, WP_023174435.1, WP_023174273.1, WP_023174860.1, WP_041243858.1, WP_023173158.1, WP_023172484.1, WP_023173945.1, WP_023174345.1, WP_023174867.1, WP_023175083.1, WP_023176022.1, WP_041243787.1, WP_023173511.1, WP_041245056.1, WP_023174588.1, WP_023171917.1, WP_023175919.1, WP_081705274.1